Wybutosine-tRNA(Phe) biosynthesis in Pan troglodytes

Class: tRNA modification. Proteins placed by automatic annotation (unreviewed entries).

Member: tRNA 4-demethylwyosine synthase (AdoMet-dependent) (EC 4.1.3.44). Genes: TYW1B (H2R594), TYW1 (K7CD59)
  N(1)-methylguanosine(37) in tRNA(Phe) + pyruvate + S-adenosyl-L-methionine = 4-demethylwyosine(37) in tRNA(Phe) + 5'-deoxyadenosine + L-methionine + CO2 + H2O [RHEA:36347]
Member: tRNA(Phe) 7-[(3-amino-3-carboxypropyl)-4-demethylwyosine(37)-N(4)]-methyltransferase (EC 2.1.1.282). Genes: TYW3 (H2PZ90)
  4-demethyl-7-[(3S)-3-amino-3-carboxypropyl]wyosine(37) in tRNA(Phe) + S-adenosyl-L-methionine = 7-[(3S)-3-amino-3-carboxypropyl]wyosine(37) in tRNA(Phe) + S-adenosyl-L-homocysteine + H(+) [RHEA:36635]
Member: tRNA(Phe) {7-[3-amino-3-(methoxycarbonyl)propyl]wyosine(37)-N}-methoxycarbonyltransferase (EC 2.3.1.231); tRNA(Phe) [7-(3-amino-3-carboxypropyl)wyosine(37)-O]-methyltransferase (EC 2.1.1.290). Genes: LCMT2 (K7AZS8)
  7-[(3S)-(3-amino-3-methoxycarbonyl)propyl]wyosine(37) in tRNA(Phe) + S-adenosyl-L-methionine + CO2 = wybutosine(37) in tRNA(Phe) + S-adenosyl-L-homocysteine + 2 H(+) [RHEA:37119]
  7-[(3S)-3-amino-3-carboxypropyl]wyosine(37) in tRNA(Phe) + S-adenosyl-L-methionine = 7-[(3S)-(3-amino-3-methoxycarbonyl)propyl]wyosine(37) in tRNA(Phe) + S-adenosyl-L-homocysteine [RHEA:36903]
Other members. Genes: TYW3 (K7CNA5), ENSPTRG00000042902.1 (A0A2I3SEV8)
